Riboflavin biosynthesis in Aphanomyces astaci

Class: Cofactor biosynthesis. Proteins placed by automatic annotation (unreviewed entries).

Sub-pathway: riboflavin from 2-hydroxy-3-oxobutyl phosphate and 5-amino-6-(D-ribitylamino)uracil
Step 1 of 2: 6,7-dimethyl-8-ribityllumazine synthase (EC 2.5.1.78). Genes: B5M09_006360 (W4FS98), B5M09_008403 (A0A3R7W2Y4)
  (2S)-2-hydroxy-3-oxobutyl phosphate + 5-amino-6-(D-ribitylamino)uracil = 6,7-dimethyl-8-(1-D-ribityl)lumazine + phosphate + 2 H2O + H(+) [RHEA:26152]

Not placed at a step:
Other members. Genes: B5M09_007054 (A0A425DIN3)
